Fatty acid activation in Nocardia pseudobrasiliensis NBRC 108224
Subsystem of EMBL GEMs Nocardia pseudobrasiliensis NBRC 108224, a genome-scale metabolic model of Nocardia pseudobrasiliensis NBRC 108224. It holds 6 reactions and 9 genes.
The model file names no subsystems; reactions are grouped by the subsystem or pathway that their identifiers have in BiGG, VMH, KEGG or MetaCyc, so a group may be only a fragment of its pathway.

reaction | equation | compartment | EC | gene rule | PMID
FACOAL160: Fatty acid  CoA ligase  hexadecanoate | ATP + CoA + Hexadecanoate (n-C16:0) -> AMP + Palmitoyl-CoA (n-C16:0CoA) + Diphosphate | cytosol | 6.2.1.3 | WP_067990583.1 or WP_067990830.1 or WP_067994924.1 or WP_067998803.1 or WP_068001449.1 or WP_068005750.1 or WP_068008729.1 or WP_082875575.1 | -
FACOAL161: Fatty acid  CoA ligase  hexadecenoate | ATP + CoA + Hexadecenoate (n-C16:1) -> AMP + Hexadecenoyl-CoA (n-C16:1CoA) + Diphosphate | cytosol | - | WP_067990583.1 or WP_067990830.1 or WP_067994924.1 or WP_068005750.1 or WP_068008729.1 | -
FACOAL180: Fatty acid  CoA ligase  octadecanoate | ATP + CoA + Octadecanoate (n-C18:0) -> AMP + Diphosphate + Stearoyl-CoA (n-C18:0CoA) | cytosol | 6.2.1.3 | WP_067990583.1 | -
FACOAL181: Fatty acid  CoA ligase  octadecenoate | ATP + CoA + Octadecenoate (n-C18:1) -> AMP + Octadecenoyl-CoA (n-C18:1CoA) + Diphosphate | cytosol | - | WP_067990583.1 or WP_067990830.1 or WP_067994924.1 or WP_068005750.1 or WP_068008729.1 or WP_082875751.1 | -
FACOAL200: Fatty-acid--CoA ligase | ATP + CoA + Arachidic acid -> AMP + Diphosphate + Arachidyl coenzyme A | cytosol | - | WP_067990583.1 | -
FACOAL80: Fatty-acid--CoA ligase (octanoate) | ATP + CoA + Octanoate (n-C8:0) -> AMP + Octanoyl-CoA (n-C8:0CoA) + Diphosphate | cytosol | 6.2.1.3 | WP_067990583.1 or WP_067998803.1 | -

Genes: WP_067990583.1, WP_067990830.1, WP_067994924.1, WP_067998803.1, WP_068001449.1, WP_068005750.1, WP_068008729.1, WP_082875575.1, WP_082875751.1